# Polyamine metabolism > putrescine biosynthesis > cytosolic pathway

Organism: Malus domestica
Source: MapMan bin assignment (PLAZA 5.0)

Polyamine metabolism > putrescine biosynthesis > cytosolic pathway > ornithine decarboxylase (2):
MD05G1034000, MD05G1036600

Identifier: 8.1.2
Parent bin: Polyamine metabolism > putrescine biosynthesis
Child terms with annotated genes: Polyamine metabolism > putrescine biosynthesis > cytosolic pathway > ornithine decarboxylase (2)
